Path2Models BMID000000142644: Chloroalkane and chloroalkene degradation
Organism: Cycloclasticus sp. (strain P1)
6 reactions and 3 genes.
The model assigns no subsystems; reactions are grouped by the KEGG pathway of their KEGG reaction, so a group may be only a fragment of its pathway. Arrows are two-way because the pipeline did not curate directions.

1. 2-chloroethanol:cytochrome c oxidoreductase (MNXR59819_i), EC 1.1.2.8
   2 H(+) + chloroacetaldehyde + 2 ferrocytochrome c <-> 2 ferricytochrome c + 2-chloroethanol  (intracellular)
   Genes: Q91_2236

2. 2-chloroethanol:cytochrome c oxidoreductase (MNXR61041_i), EC 1.1.2.7
   2 H(+) + 2 a reduced cytochrome cL + chloroacetaldehyde <-> 2-chloroethanol + 2 Cytochrome cL  (intracellular)
   Genes: Q91_2236

3. trans-3-Chloro-2-propene-1-ol:NAD+ oxidoreductase (MNXR15972_i), EC 1.1.1.1
   H(+) + NADH(2-) + trans-3-Chloroallyl aldehyde <-> 3-chloroprop-2-en-1-ol + NAD(+)  (intracellular)
   Genes: Q91_0456

4. cis-3-chloro-2-propene-1-ol:NAD+ oxidoreductase (MNXR15973_i), EC 1.1.1.1
   H(+) + NADH(2-) + cis-3-Chloroallyl aldehyde <-> cis-3-chloroprop-2-en-1-ol + NAD(+)  (intracellular)
   Genes: Q91_0456

5. toluene dioxygenase (MNXR61047_i), EC 1.14.12.11
   4 H(+) + 3 Cl(-) + glyoxylate + NAD(+) <-> H(+) + NADH(2-) + trichloroethene + H2O + dioxygen  (intracellular)
   Genes: Q91_2219

6. toluene dioxygenase (MNXR61048_i), EC 1.14.12.11
   5 H(+) + 2 formate + 3 Cl(-) + NAD(+) <-> H(+) + NADH(2-) + trichloroethene + 2 H2O + dioxygen  (intracellular)
   Genes: Q91_2219